Pathway: Cyanoamino acid metabolism - Terriglobus saanensis
KEGG pathway tsa00460
Organism: Terriglobus saanensis (Prokaryotes > Bacteria > Acidobacteriota > Terriglobus)
The steps and any description are KEGG's general ones. This genome's genes are matched to them by orthology.
Class: Metabolism > Metabolism of other amino acids

Reactions:
L-Asparagine => L-Aspartate. L-Asparagine + H2O <=> L-Aspartate + Ammonia (R00485, EC 3.5.1.1). Catalysed by L-asparaginase: AciPR4_0727.
3-Cyano-L-alanine => gamma-Glutamyl-beta-cyanoalanine. 3-Cyano-L-alanine + L-Glutamate <=> gamma-Glutamyl-beta-cyanoalanine + H2O (R03970, EC 2.3.2.2). Catalysed by gamma-glutamyltranspeptidase / glutathione hydrolase: AciPR4_0238.
3-Aminopropiononitrile => gamma-Glutamyl-beta-aminopropiononitrile. 3-Aminopropiononitrile + L-Glutamate <=> gamma-Glutamyl-beta-aminopropiononitrile + H2O (R03971, EC 2.3.2.2). Catalysed by gamma-glutamyltranspeptidase / glutathione hydrolase: AciPR4_0238.
Dhurrin => (S)-4-Hydroxymandelonitrile. Dhurrin + H2O <=> (S)-4-Hydroxymandelonitrile + beta-D-Glucose (R10035, EC 3.2.1.21). Catalysed by beta-glucosidase: AciPR4_0342, AciPR4_0408, AciPR4_0818; beta-glucosidase: AciPR4_3455.
Glycine <=> L-Serine. 5,10-Methylenetetrahydrofolate + Glycine + H2O <=> Tetrahydrofolate + L-Serine (R00945, EC 2.1.2.1). Catalysed by glycine hydroxymethyltransferase: AciPR4_4070.
Prunasin => Mandelonitrile. Prunasin + H2O <=> Mandelonitrile + D-Glucose (R02558, EC 3.2.1.21). Catalysed by beta-glucosidase: AciPR4_0342, AciPR4_0408, AciPR4_0818; beta-glucosidase: AciPR4_3455.
Amygdalin => Prunasin. Prunasin + D-Glucose <=> Amygdalin + H2O (R02985, EC 3.2.1.21). Catalysed by beta-glucosidase: AciPR4_0342, AciPR4_0408, AciPR4_0818; beta-glucosidase: AciPR4_3455.
Lotaustralin => (2R)-2-Hydroxy-2-methylbutanenitrile. Lotaustralin + H2O <=> (2R)-2-Hydroxy-2-methylbutanenitrile + beta-D-Glucose (R10039, EC 3.2.1.21). Catalysed by beta-glucosidase: AciPR4_0342, AciPR4_0408, AciPR4_0818; beta-glucosidase: AciPR4_3455.
Linamarin => Acetone cyanohydrin. Linamarin + H2O <=> Acetone cyanohydrin + beta-D-Glucose (R10040, EC 3.2.1.21). Catalysed by beta-glucosidase: AciPR4_0342, AciPR4_0408, AciPR4_0818; beta-glucosidase: AciPR4_3455.
